RNA processing > pre-mRNA splicing > U1/U2/U4/U5-associated Sm accessory ribonucleoprotein complex > component Sm-B
Panicum hallii, MapMan bin assignment (PLAZA 5.0)

Identifier: 16.2.2.1
Parent bin: RNA processing > pre-mRNA splicing > U1/U2/U4/U5-associated Sm accessory ribonucleoprotein complex

Genes assigned to this bin (1):
- Pahal.2G036500
